Organism: Mycobacterium adipatum. Proteins placed by automatic annotation (unreviewed entries).

Member: trehalose-phosphatase (EC 3.1.3.12). Genes: A7U43_06620 (A0A172UJJ7)
  alpha,alpha-trehalose 6-phosphate + H2O = alpha,alpha-trehalose + phosphate [RHEA:23420]
Other members. Genes: A7U43_17125 (A0A172UNW3)

Pathway: trehalose biosynthesis (glycan biosynthesis) in Mycobacterium adipatum.
